AMP biosynthesis via de novo pathway in Lysinibacillus telephonicus

Class: Purine metabolism. Proteins placed by automatic annotation (unreviewed entries).

Sub-pathway: AMP from IMP
Step 1 of 2: adenylosuccinate synthase (EC 6.3.4.4). Genes: purA (EKG35_07530, A0A3S0HJR3)
  IMP + L-aspartate + GTP = N(6)-(1,2-dicarboxyethyl)-AMP + GDP + phosphate + 2 H(+) [RHEA:15753]
Step 2 of 2: adenylosuccinate lyase (EC 4.3.2.2). Genes: purB (EKG35_07780, A0A431UU12)
  N(6)-(1,2-dicarboxyethyl)-AMP = fumarate + AMP [RHEA:16853]
  (2S)-2-[5-amino-1-(5-phospho-beta-D-ribosyl)imidazole-4-carboxamido]succinate = 5-amino-1-(5-phospho-beta-D-ribosyl)imidazole-4-carboxamide + fumarate [RHEA:23920]
